Pcdh7
Organism: Mus musculus (translated from human by orthology)
Evidence: text mining, prediction, high-throughput screens or automatic expansion of pathway diagrams; not curated as such by hand
Identifier: A2RS43

Text-mined or predicted regulation:
Gsk3b (Glycogen synthase kinase-3 beta) acts on Pcdh7 [NetworKIN; PMID 17570479]
Mapk14 (Mitogen-activated protein kinase 14) acts on Pcdh7 [NetworKIN; PMID 17570479]
Transcription factors without a cited paper, each regulates transcription of Pcdh7: Bmal1, Elf3, Fosl1, Gata6, Hnf1b, Irf1, Klf3, Klf6, Lhx2, Nme2, Onecut1, Otx2, Tcf7l2 [ReMap, DoRothEA confidence D]; Cebpa, E2f1, Egr1, Esr1, Fos, Foxa1, Gata2, Gata3, Mitf, Sox2, Stat1, Tfap2c, Tp53, Znf263 [PAZAR, DoRothEA confidence D]; Ctbp2 [ENCODE-proximal]; Ctcf [ENCODE-proximal, PAZAR, DoRothEA confidence D]